Urea degradation in Caballeronia sordidicola

Class: Nitrogen metabolism. Proteins placed by automatic annotation (unreviewed entries).

Sub-pathway: CO(2) and NH(3) from urea (urease route)
Step 1 of 1: urease (EC 3.5.1.5). Genes: ureA (AWB64_02982, A0A158GJH6), ureB (AWB64_02983, A0A158GLH5), ureC (AWB64_02984, A0A158GLI7), ureA (BSU04_15485, A0A226X3E0), ureC (BSU04_15475, A0A226X3P7), ureB (BSU04_15480, A0A226X447), ureA (PAMC26510_18225, A0A242MQZ5), ureB (PAMC26510_18230, A0A242MR06), ureC (PAMC26510_18235, A0A242N7S7)
  urea + 2 H2O + H(+) = hydrogencarbonate + 2 NH4(+) [RHEA:20557]
